# RNA processing > RNA modification > tRNA methylation > TRM6-TRM61 tRNA adenosine-methyltransferase complex > component TRM61

Organism: Triticum aestivum
Source: MapMan bin assignment (PLAZA 5.0)

Genes assigned to this bin (3):
- LOC123045217 (tRNA (adenine(58)-N(1))-methyltransferase catalytic subunit trmt61a)
- LOC123053052 (tRNA (adenine(58)-N(1))-methyltransferase catalytic subunit trmt61a)
- LOC123188965 (tRNA (adenine(58)-N(1))-methyltransferase catalytic subunit TRMT61A)

Identifier: 16.5.7.1.1
Parent bin: RNA processing > RNA modification > tRNA methylation > TRM6-TRM61 tRNA adenosine-methyltransferase complex
